# beta-Lactam resistance - Gracilibacillus caseinilyticus
KEGG pathway gcs01501
Organism: Gracilibacillus caseinilyticus (Prokaryotes > Bacteria > Bacilli > Gracilibacillus)
The steps and any description are KEGG's general ones. This genome's genes are matched to them by orthology.
Class: Human Diseases > Drug resistance: antimicrobial

## Interactions and regulation (reference wiring, genes placed by orthology)
bla inhibits beta-Lactam antibiotics.
beta-Lactam antibiotics inhibits MUN88_16325 [mrcA], MUN88_12005 [pbp2A], the complex of MUN88_09550 [acrB] + MUN88_09545 [acrA] and MUN88_06225 [abcA]/MUN88_06705 [abcA].
beta-Lactam antibiotics indirectly activates MUN88_10625 [oppA] group (MUN88_10625 [oppA], MUN88_12565 [oppA], MUN88_10630 [oppB], MUN88_12570 [oppB], MUN88_10635 [oppC], MUN88_12575 [oppC], MUN88_10640 [oppD], MUN88_12580 [oppD], MUN88_10645 [oppF], MUN88_12585 [oppF]).
MUN88_10625 [oppA] group indirectly activates nagZ.

## Genes
nagZ (MUN88_06605): beta-N-acetylhexosaminidase [K01207; EC 3.2.1.52]
MUN88_09545: efflux RND transporter periplasmic adaptor subunit [K03585]
MUN88_16325: PBP1A family penicillin-binding protein [K05366; EC 2.4.99.28, 3.4.16.4]
MUN88_10645: ATP-binding cassette domain-containing protein [K10823]
MUN88_12585: ATP-binding cassette domain-containing protein [K10823]
MUN88_12005: PBP1A family penicillin-binding protein [K12555; EC 2.4.99.28, 3.4.16.4]
MUN88_10625: peptide ABC transporter substrate-binding protein [K15580]
MUN88_12565: peptide ABC transporter substrate-binding protein [K15580]
MUN88_10630: ABC transporter permease [K15581]
MUN88_12570: ABC transporter permease [K15581]
MUN88_10635: ABC transporter permease [K15582]
MUN88_12575: ABC transporter permease [K15582]
MUN88_10640: ABC transporter ATP-binding protein [K15583]
MUN88_12580: ABC transporter ATP-binding protein [K15583]
bla (MUN88_00685): class A beta-lactamase [K17836; EC 3.5.2.6]
MUN88_06225: ABC transporter ATP-binding protein/permease [K18104; EC 7.6.2.2]
MUN88_06705: ABC transporter ATP-binding protein/permease [K18104; EC 7.6.2.2]
MUN88_09550: efflux RND transporter permease subunit [K18138]
